Organism: Mycetohabitans rhizoxinica HKI 454, genome GCF_000198775.1 (Betaproteobacteria); 5 of 7 orthologous groups of one pathway present.

- NrdD, Anaerobic ribonucleoside-triphosphate reductase (COG1328; EC 1.1.98.6): RBRH_RS01470 (WP_041753002.1, 992 aa)
  a ribonucleoside 5'-triphosphate + formate + H(+) = a 2'-deoxyribonucleoside 5'-triphosphate + CO2 + H2O
- Dcd, dCTP deaminase (COG0717; EC 3.5.4.13): RBRH_RS02585 (WP_013434378.1, 189 aa)
  dCTP + H2O + H(+) = dUTP + NH4(+)
- Dut, dUTP pyrophosphatase (dUTPase) (COG0756; EC 3.6.1.23): RBRH_RS02240 (WP_041753076.1, 148 aa)
  dUTP + H2O = dUMP + diphosphate + H(+)
- ThyA, Thymidylate synthase (COG0207; EC 2.1.1.45): RBRH_RS03145 (WP_013434502.1, 278 aa)
  dUMP + (6R)-5,10-methylene-5,6,7,8-tetrahydrofolate = 7,8-dihydrofolate + dTMP
- Tmk, Thymidylate kinase (COG0125; EC 2.7.4.9): RBRH_RS06990 (WP_049786460.1, 217 aa)
  dTMP + ATP = dTDP + ADP
Not found in this genome: Dut2 (COG4508), ThyX (COG1351)

Pathway or system: Thymidylate biosynthesis.
